ADP-L-glycero-beta-D-manno-heptose biosynthesis in Neisseria weixii

Class: Nucleotide-sugar biosynthesis. Proteins placed by automatic annotation (unreviewed entries).

Sub-pathway: ADP-L-glycero-beta-D-manno-heptose from D-glycero-beta-D-manno-heptose 7-phosphate
Step 4 of 4: ADP-glyceromanno-heptose 6-epimerase (EC 5.1.3.20). Genes: rfaD (EGK74_02450, A0A3N4N4A1)
  ADP-D-glycero-beta-D-manno-heptose = ADP-L-glycero-beta-D-manno-heptose [RHEA:17577]
